# Chromatin organisation > post-translational histone modification > histone acetylation > NuA4 histone acetyltransferase complex > assembly platform > platform component EAF1

Organism: Solanum lycopersicum
Source: MapMan bin assignment (PLAZA 5.0)

Genes assigned to this bin (2):
- Solyc06g083420.3
- Solyc09g060080.4

Identifier: 12.3.1.1.2.1
Parent bin: Chromatin organisation > post-translational histone modification > histone acetylation > NuA4 histone acetyltransferase complex > assembly platform
